Carbamoyl phosphate degradation in Tissierella praeacuta DSM 18095

Class: Metabolic intermediate metabolism. Proteins placed by automatic annotation (unreviewed entries).

Sub-pathway: CO(2) and NH(3) from carbamoyl phosphate
Step 1 of 1: carbamate kinase (EC 2.7.2.2). Genes: SAMN02745784_01767 (A0A1M4W7H8)
  hydrogencarbonate + NH4(+) + ATP = carbamoyl phosphate + ADP + H2O + H(+) [RHEA:10152]
